A KEGG organism pathway
Organism: Phosphitispora sp. TUW77 (Prokaryotes > Bacteria > Clostridia > Phosphitispora)
Derived from the reference map by orthology, which does not show that the pathway is active here.
Only part of this genome's gene assignments is listed here.

[Reactions]
  Pyruvate <=> Phosphoenolpyruvate. ATP + Pyruvate + Orthophosphate <=> AMP + Phosphoenolpyruvate + Diphosphate (R00206, EC 2.7.9.1). Catalysed by pyruvate, orthophosphate dikinase: ppdK (ABFY19_10835).
  Acetyl-CoA <=> Acetyl phosphate. Acetyl-CoA + Orthophosphate <=> CoA + Acetyl phosphate (R00230, EC 2.3.1.8). Catalysed by phosphate acetyltransferase: pta (ABFY19_07830).
  Phosphoenolpyruvate => Pyruvate. ATP + Pyruvate <=> ADP + Phosphoenolpyruvate (R00200, EC 2.7.1.40). Catalysed by pyruvate kinase: pyk (ABFY19_04570).
  Acetate <=> Acetyl adenylate. ATP + Acetate <=> Diphosphate + Acetyl adenylate (R00316, EC 6.2.1.1). Catalysed by acetyl-CoA synthetase: acs (ABFY19_01450).
  Acetyl adenylate <=> Acetyl-CoA. Acetyl adenylate + CoA <=> AMP + Acetyl-CoA (R00236, EC 6.2.1.1). Catalysed by acetyl-CoA synthetase: acs.
  Acetyl-CoA => (R)-2-Hydroxybutane-1,2,4-tricarboxylate. Acetyl-CoA + H2O + 2-Oxoglutarate <=> (R)-2-Hydroxybutane-1,2,4-tricarboxylate + CoA (R00271, EC 2.3.3.14). Catalysed by homocitrate synthase NifV: nifV (ABFY19_02695).
  Acetyl-CoA => Malonyl-CoA. ATP + Acetyl-CoA + HCO3- <=> ADP + Orthophosphate + Malonyl-CoA (R00742, EC 6.4.1.2). Catalysed by acetyl-CoA carboxylase, biotin carboxylase subunit: accC (ABFY19_06045); acetyl-CoA carboxylase carboxyl transferase subunit beta: accD (ABFY19_04555).
  Phosphoenolpyruvate => Pyruvate. Nucleoside triphosphate + Pyruvate <=> NDP + Phosphoenolpyruvate (R02320, EC 2.7.1.40). Catalysed by pyruvate kinase: pyk.
  Oxaloacetate => Pyruvate. Oxaloacetate + 2 Sodium cation <=> Pyruvate + CO2 + 2 Sodium cation (R12212, EC 7.2.4.2). Catalysed by oxaloacetate decarboxylase (Na+ extruding) subunit alpha: accB (ABFY19_06040).

Name of this pathway: Pyruvate metabolism - Phosphitispora sp. TUW77
KEGG pathway phos00620
Class: Metabolism > Carbohydrate metabolism
